# Escherichia coli 14EC017

Carbohydrate-active enzymes of this genome, by CAZy family (locus or protein name [GenBank protein]).
Taxonomy ID: 562
Lineage: cellular organisms; Bacteria; Pseudomonadati; Pseudomonadota; Gammaproteobacteria; Enterobacterales; Enterobacteriaceae; Escherichia
Glycoside Hydrolases (GH) in 53 proteins; GlycosylTransferases (GT) in 42 proteins; Carbohydrate Esterases (CE) in 4 proteins; Carbohydrate-Binding Modules (CBM) in 9 proteins

GH1 (4): CR536_05740 [AUK14149.1]; CR536_04695 [AUK10146.1]; CR536_12995 [AUK11584.1]; CR536_27550 [AUK14090.1]
GH2 (3): CR536_12340 [AUK11471.1]; CR536_21450 (LacZ) [AUK13058.1]; CR536_03680 [AUK09959.1]
GH3 (2): CR536_17115 [AUK12288.1]; CR536_09240 [AUK10935.1]
GH4 (1): CR536_11705 [AUK11354.1]
GH8 (1): CR536_01015 [AUK09492.1]
GH13 (4): CR536_14280 [AUK11801.1]; CR536_24045 (TreC) [AUK13488.1]; CR536_00765 [AUK09451.1]; CR536_16410 [AUK12169.1]
GH23 (4): CR536_04360 [AUK10085.1]; CR536_06620 [AUK10470.1]; CR536_23260 [AUK14281.1]; CR536_15340 [AUK11983.1]
GH23+CBM50+CBM50 (1): CR536_22140 [AUK13162.1]
GH24 (7): CR536_09505 [AUK10981.1]; CR536_12705 [AUK11536.1]; CR536_15895 [AUK12076.1]; CR536_19055 [AUK12638.1]; CR536_10790 [AUK11193.1]; CR536_14765 [AUK11889.1]; CR536_16830 [AUK12238.1]
GH25 (1): CR536_09665 [AUK11006.1]
GH31 (2): CR536_00300 [AUK09365.1]; CR536_26665 [AUK13941.1]
GH32 (1): CR536_24625 [AUK13594.1]
GH36 (1): CR536_24615 [AUK13592.1]
GH37 (2): CR536_15320 (TreA) [AUK11979.1]; CR536_01090 (TreF) [AUK09505.1]
GH38 (1): CR536_19470 [AUK12711.1]
GH63 (1): CR536_03660 [AUK09955.1]
GH65 (1): CR536_14245 [AUK11795.1]
GH73 (1): CR536_17245 (FlgJ) [AUK12314.1]
GH77 (1): CR536_01800 [AUK09630.1]
GH102 (1): CR536_05235 [AUK10237.1]
GH103 (1): CR536_05815 [AUK10345.1]
GH104 (1): CR536_07795 [AUK10677.1]
GH186 (2): CR536_17405 (MdoG) [AUK14241.1]; CR536_13825 (MdoD) [AUK11726.1]
GHnc (5): CR536_27755 [AUK14333.1]; CR536_27840 [AUK14349.1]; CR536_00770 [AUK09452.1]; CR536_25200 [AUK14297.1]; CR536_17165 [AUK12298.1]
GT2 (8): CR536_10020 [AUK11074.1]; CR536_00495 [AUK09402.1]; CR536_10000 [AUK11070.1]; CR536_09890 [AUK11048.1]; CR536_01005 (BcsA) [AUK09490.1]; CR536_21365 [AUK13043.1]; CR536_17400 [AUK12344.1]; CR536_09870 [AUK11044.1]
GT4 (5): CR536_00430 [AUK09389.1]; CR536_09915 (WcaI) [AUK11053.1]; CR536_10010 [AUK11072.1]; CR536_28875 [AUK14522.1]; CR536_09945 (WcaL) [AUK11059.1]
GT5 (1): CR536_01710 [AUK09615.1]
GT8 (3): CR536_00455 [AUK09394.1]; CR536_00440 [AUK09391.1]; CR536_00445 [AUK09392.1]
GT9 (3): CR536_00425 [AUK09388.1]; CR536_00475 [AUK09398.1]; CR536_00470 [AUK09397.1]
GT19 (1): CR536_22290 [AUK13185.1]
GT20 (1): CR536_16245 [AUK12140.1]
GT25 (1): CR536_00460 [AUK09395.1]
GT26 (1): CR536_27180 [AUK14026.1]
GT28 (1): CR536_22745 (MurG) [AUK13271.1]
GT30 (1): CR536_00420 [AUK09387.1]
GT35 (2): CR536_01715 [AUK09616.1]; CR536_01795 [AUK09629.1]
GT44 (1): CR536_06135 [AUK10394.1]
GT51 (4): CR536_01920 [AUK09653.1]; CR536_02995 [AUK09835.1]; CR536_22455 (MrcB) [AUK13216.1]; CR536_06825 [AUK10504.1]
GT56 (1): CR536_27190 [AUK14028.1]
GT119 (2): CR536_19985 [AUK12798.1]; CR536_22750 [AUK13272.1]
GT120 (1): CR536_27185 [AUK14027.1]
GT121 (1): CR536_00465 [AUK09396.1]
GT132 (1): CR536_10005 [AUK11071.1]
GTnc (3): CR536_09880 (WcaC) [AUK11046.1]; CR536_16675 [AUK12210.1]; CR536_15750 [AUK12049.1]
CE8 (1): CR536_19255 [AUK12676.1]
CE9 (2): CR536_19775 [AUK12764.1]; CR536_03370 (NagA) [AUK09902.1]
CE11 (1): CR536_22715 (LpxC) [AUK13265.1]
CBM5+CBM5+CBM5+CBM5+CBM5+GH18 (1): CR536_02240 [AUK09714.1]
CBM34+GH13 (1): CR536_21160 [AUK13007.1]
CBM48+GH13 (2): CR536_01700 [AUK09613.1]; CR536_01695 [AUK09612.1]
CBM50 (4): CR536_05995 [AUK10375.1]; CR536_04885 [AUK10184.1]; CR536_05590 [AUK10306.1]; CR536_11045 [AUK11238.1]